Pathway: Protein export - Paucimonas lemoignei
KEGG pathway plg03060
Organism: Paucimonas lemoignei (Prokaryotes > Bacteria > Betaproteobacteria > Paucimonas)
Genes are placed on KEGG's reference pathway by orthology. The organism may not use every step.
Class: Genetic Information Processing > Folding, sorting and degradation

The protein export is the active transport of proteins from the cytoplasm to the exterior of the cell, or to the periplasmic compartment in Gram-negative bacteria. The sec dependent pathway is the general protein export system that transports newly synthesized proteins into or across the cell membrane. The translocation channel is formed from a conserved trimeric membrane protein complex, called the Sec61/SecY complex. The twin-arginine translocation (Tat) pathway is another protein transport system that transports folded proteins in bacteria, archaea, and chloroplasts. Many Tat systems comprise three functionally different membrane proteins, TatA, TatB, and TatC, but TatA and TatE seem to have overlapping functions, with TatA having by far the more important role.

Genes
- secA_1 (NCTC10937_01102): preprotein translocase subunit SecA [K03070; EC 7.4.2.8]
- secB (NCTC10937_00450): preprotein translocase subunit SecB [K03071]
- secD (NCTC10937_01345): preprotein translocase subunit SecD [K03072]
- secE (NCTC10937_04883): preprotein translocase subunit SecE [K03073]
- secF (NCTC10937_01346): preprotein translocase subunit SecF [K03074]
- secY (NCTC10937_04848): preprotein translocase subunit SecY [K03076]
- lepB (NCTC10937_01119): Signal peptidase I [K03100; EC 3.4.21.89]
- lspA (NCTC10937_00944): Signal peptidase II [K03101; EC 3.4.23.36]
- ffh (NCTC10937_01400): signal recognition particle protein [K03106; EC 3.6.5.4]
- ftsY (NCTC10937_00351): fused signal recognition particle receptor [K03110]
- tatA_1 (NCTC10937_00577): sec-independent protein translocase protein TatA [K03116]
- tatA_2 (NCTC10937_01086): sec-independent protein translocase protein TatA [K03116]
- tatB_1 (NCTC10937_00576): sec-independent protein translocase protein TatB [K03117]
- tatB_2 (NCTC10937_01085): sec-independent protein translocase protein TatB [K03117]
- tatC_1 (NCTC10937_00575): sec-independent protein translocase protein TatC [K03118]
- tatC_2 (NCTC10937_01084): sec-independent protein translocase protein TatC [K03118]
- yajC (NCTC10937_01344): preprotein translocase subunit YajC [K03210]
- yidC_oxaA (NCTC10937_05287): inner-membrane protein insertion factor YidC/OxaA [K03217]
